Organism: Coprobacter fastidiosus NSB1 = JCM 33896. Proteins placed by automatic annotation (unreviewed entries).

Sub-pathway: FAD from FMN
Step 1 of 1: FAD synthase (EC 2.7.7.2); riboflavin kinase (EC 2.7.1.26). Genes: BC742_1390 (A0A495WET4)
  FMN + ATP + H(+) = FAD + diphosphate [RHEA:17237]
  riboflavin + ATP = FMN + ADP + H(+) [RHEA:14357]

Pathway: FAD biosynthesis (cofactor biosynthesis) in Coprobacter fastidiosus NSB1 = JCM 33896.
